Thiamine diphosphate biosynthesis in Clostridium ragsdalei P11

Class: Cofactor biosynthesis. Proteins placed by automatic annotation (unreviewed entries).

Sub-pathway: 4-methyl-5-(2-phosphoethyl)-thiazole from 5-(2-hydroxyethyl)-4-methylthiazole
Step 1 of 1: hydroxyethylthiazole kinase (EC 2.7.1.50). Genes: thiM_2 (CLRAG_26320, A0A1A6APT6), thiM_1 (CLRAG_15280, A0A1A6AWA0)
  5-(2-hydroxyethyl)-4-methylthiazole + ATP = 4-methyl-5-(2-phosphooxyethyl)-thiazole + ADP + H(+) [RHEA:24212]

Sub-pathway: thiamine phosphate from 4-amino-2-methyl-5-diphosphomethylpyrimidine and 4-methyl-5-(2-phosphoethyl)-thiazole
Step 1 of 1: thiamine phosphate synthase (EC 2.5.1.3). Genes: thiE (CLRAG_15270, A0A1A6AWE9)
  2-[(2R,5Z)-2-carboxy-4-methylthiazol-5(2H)-ylidene]ethyl phosphate + 4-amino-2-methyl-5-(diphosphooxymethyl)pyrimidine + 2 H(+) = thiamine phosphate + CO2 + diphosphate [RHEA:47844]
  2-(2-carboxy-4-methylthiazol-5-yl)ethyl phosphate + 4-amino-2-methyl-5-(diphosphooxymethyl)pyrimidine + 2 H(+) = thiamine phosphate + CO2 + diphosphate [RHEA:47848]
  4-methyl-5-(2-phosphooxyethyl)-thiazole + 4-amino-2-methyl-5-(diphosphooxymethyl)pyrimidine + H(+) = thiamine phosphate + diphosphate [RHEA:22328]

Not placed at a step:
Member: tRNA uracil 4-sulfurtransferase (EC 2.8.1.4). Genes: thiI (CLRAG_34430, A0A1A6AJS7)
  [ThiI sulfur-carrier protein]-S-sulfanyl-L-cysteine + a uridine in tRNA + 2 reduced [2Fe-2S]-[ferredoxin] + ATP + H(+) = [ThiI sulfur-carrier protein]-L-cysteine + a 4-thiouridine in tRNA + 2 oxidized [2Fe-2S]-[ferredoxin] + AMP + diphosphate [RHEA:24176]
  [ThiS sulfur-carrier protein]-C-terminal Gly-Gly-AMP + S-sulfanyl-L-cysteinyl-[cysteine desulfurase] + AH2 = [ThiS sulfur-carrier protein]-C-terminal-Gly-aminoethanethioate + L-cysteinyl-[cysteine desulfurase] + A + AMP + 2 H(+) [RHEA:43340]
Member: phosphomethylpyrimidine synthase (EC 4.1.99.17). Genes: thiC (CLRAG_15080, A0A1A6AW80)
  5-amino-1-(5-phospho-beta-D-ribosyl)imidazole + S-adenosyl-L-methionine = 4-amino-2-methyl-5-(phosphooxymethyl)pyrimidine + CO + 5'-deoxyadenosine + formate + L-methionine + 3 H(+) [RHEA:24840]
Member: aminopyrimidine aminohydrolase (EC 3.5.99.2). Genes: tenA (CLRAG_03690, A0A1A6B2E2)
  4-amino-5-aminomethyl-2-methylpyrimidine + H2O = 4-amino-5-hydroxymethyl-2-methylpyrimidine + NH4(+) [RHEA:31799]
  thiamine + H2O = 5-(2-hydroxyethyl)-4-methylthiazole + 4-amino-5-hydroxymethyl-2-methylpyrimidine + H(+) [RHEA:17509]
Member: sulfide-dependent adenosine diphosphate thiazole synthase (EC 2.4.2.59). Genes: thi4 (CLRAG_15990, A0A1A6AVZ5)
  hydrogen sulfide + glycine + NAD(+) = ADP-5-ethyl-4-methylthiazole-2-carboxylate + nicotinamide + 3 H2O + H(+) [RHEA:55704]
